Alanine, aspartate and glutamate metabolism - Flagellimonas rhodophyticola
KEGG pathway frh00250
Organism: Flagellimonas rhodophyticola (Prokaryotes > Bacteria > Bacteroidota > Flagellimonas)
Projected from a reference pathway through KEGG orthologs, so not all of it need apply to this organism.
Only part of this genome's gene assignments is listed here.
Class: Metabolism > Amino acid metabolism

## Reactions
  L-Glutamate <=> Ammonia + 2-Oxoglutarate. L-Glutamate + NADP+ + H2O <=> 2-Oxoglutarate + Ammonia + NADPH + H+ (R00248, EC 1.4.1.13, 1.4.1.4). Catalysed by glutamate dehydrogenase (NADP+): gdhA (ACOKFG_01870); glutamate synthase (NADPH) large chain: gltB (ACOKFG_16560).
  L-Glutamine + 2-Oxoglutarate => L-Glutamate. 2 L-Glutamate + NADP+ <=> L-Glutamine + 2-Oxoglutarate + NADPH + H+ (R00114, EC 1.4.1.13). Catalysed by glutamate synthase (NADPH) large chain: gltB.
  L-Glutamine => Ammonia + L-Glutamate. L-Glutamine + H2O <=> L-Glutamate + Ammonia (R00256, EC 6.3.5.5). Catalysed by carbamoyl-phosphate synthase large subunit: carB (ACOKFG_13615); carbamoyl-phosphate synthase small subunit: carA (ACOKFG_16020).
  L-Glutamine => Carbamoyl phosphate. 2 ATP + L-Glutamine + HCO3- + H2O <=> 2 ADP + Orthophosphate + L-Glutamate + Carbamoyl phosphate (R00575, EC 6.3.5.5). Catalysed by carbamoyl-phosphate synthase large subunit: carB; carbamoyl-phosphate synthase small subunit: carA.
  L-Glutamine => D-Glucosamine 6-phosphate. L-Glutamine + D-Fructose 6-phosphate <=> L-Glutamate + D-Glucosamine 6-phosphate (R00768, EC 2.6.1.16). Catalysed by glutamine---fructose-6-phosphate transaminase (isomerizing): glmS (ACOKFG_02735).
  L-Aspartate <=> L-Asparagine. ATP + L-Aspartate + L-Glutamine + H2O <=> AMP + Diphosphate + L-Asparagine + L-Glutamate (R00578, EC 6.3.5.4). Catalysed by asparagine synthase (glutamine-hydrolysing): asnB (ACOKFG_15435).
  N6-(1,2-Dicarboxyethyl)-AMP => Fumarate. N6-(1,2-Dicarboxyethyl)-AMP <=> Fumarate + AMP (R01083, EC 4.3.2.2). Catalysed by adenylosuccinate lyase: purB (ACOKFG_13465).
  N-(L-Arginino)succinate => Fumarate. N-(L-Arginino)succinate <=> Fumarate + L-Arginine (R01086, EC 4.3.2.1). Catalysed by argininosuccinate lyase: argH (ACOKFG_00985).
